Protein biosynthesis > organelle machinery > mitochondrial ribosome > small ribosomal subunit proteome > component mtRPS11
Musa acuminata, MapMan bin assignment (PLAZA 5.0)

Identifier: 17.7.1.2.9
Parent bin: Protein biosynthesis > organelle machinery > mitochondrial ribosome > small ribosomal subunit proteome

Genes assigned to this bin (1):
- mito1_g00010
